Gut microbiome atlas model msp_0640: Ubiquinone and other terpenoid-quinone biosynthesis
Organism: unclassified Oscillibacter (metagenomic species pangenome msp_0640)
4 reactions.
The model file names no subsystems; reactions are grouped by the subsystem or pathway that their identifiers have in BiGG, VMH, KEGG or MetaCyc, so a group may be only a fragment of its pathway.

1. L-Tyrosine:2-oxoglutarate aminotransferase, EC 2.6.1.1, 2.6.1.1, 2.6.1.9, 2.6.1.5, 2.6.1.57, 2.6.1.9
   2-Oxoglutarate + L-Tyrosine <-> L-Glutamate + p-hydroxyphenylpyruvate  (cytosol)

2. O-Succinylbenzoate:CoA ligase (AMP-forming), EC 6.2.1.26
   ATP + CoA + H+ + Succinylbenzoate -> PPi + AMP + Succinylbenzoyl-CoA  (cytosol)

3. 2-succinyl-5-enolpyruvyl-6-hydroxy-3-cyclohexene-1-carboxylate, EC 2.2.1.9
   2-Oxoglutarate + H+ + Isochorismate -> CO2 + 2-Succinyl-5-enolpyruvyl-6-hydroxy-3-cyclohexene-1-carboxylate  (cytosol)

4. 2-succinyl-6-hydroxy-2,4-cyclohexadiene-1-carboxylate synthase, EC 4.2.99.20
   2-Succinyl-5-enolpyruvyl-6-hydroxy-3-cyclohexene-1-carboxylate -> Pyruvate + SHCHC  (cytosol)